A KEGG organism pathway
Organism: Citricoccus muralis (Prokaryotes > Bacteria > Actinomycetota > Citricoccus)
Derived from the reference map by orthology, which does not show that the pathway is active here.

[Reactions]
- 7-Methyl-3-oxo-6-octenoyl-CoA => 5-Methylhex-4-enoyl-CoA. 7-Methyl-3-oxo-6-octenoyl-CoA + CoA <=> 5-Methylhex-4-enoyl-CoA + Acetyl-CoA (R08091, EC 2.3.1.16). Catalysed by acetyl-CoA acyltransferase: P8192_05190.
- (2E)-5-Methylhexa-2,4-dienoyl-CoA => 3-Hydroxy-5-methylhex-4-enoyl-CoA. (2E)-5-Methylhexa-2,4-dienoyl-CoA + H2O <=> 3-Hydroxy-5-methylhex-4-enoyl-CoA (R08093, EC 4.2.1.17). Catalysed by enoyl-CoA hydratase: P8192_10825.
- 5-Methyl-3-oxo-4-hexenoyl-CoA => 3-Methylcrotonyl-CoA. 5-Methyl-3-oxo-4-hexenoyl-CoA + CoA <=> 3-Methylcrotonyl-CoA + Acetyl-CoA (R08095, EC 2.3.1.16). Catalysed by acetyl-CoA acyltransferase: P8192_05190.
- cis-2-Methyl-5-isopropylhexa-2,5-dienoyl-CoA => 3-Hydroxy-2,6-dimethyl-5-methylene-heptanoyl-CoA. cis-2-Methyl-5-isopropylhexa-2,5-dienoyl-CoA + H2O <=> 3-Hydroxy-2,6-dimethyl-5-methylene-heptanoyl-CoA (R06411, EC 4.2.1.17). Catalysed by enoyl-CoA hydratase: P8192_10825.
- trans-2-Methyl-5-isopropylhexa-2,5-dienoyl-CoA => 3-Hydroxy-2,6-dimethyl-5-methylene-heptanoyl-CoA. trans-2-Methyl-5-isopropylhexa-2,5-dienoyl-CoA + H2O <=> 3-Hydroxy-2,6-dimethyl-5-methylene-heptanoyl-CoA (R06412, EC 4.2.1.17). Catalysed by enoyl-CoA hydratase: P8192_10825.

Name of this pathway: Pinene, camphor and geraniol degradation - Citricoccus muralis
KEGG pathway cmua00907
Class: Metabolism > Metabolism of terpenoids and polyketides
